EMBL GEMs Bacillus bogoriensis ATCC BAA 922: Nucleotide Salvage Pathway
Organism: Bacillus bogoriensis ATCC BAA 922
84 reactions and 54 genes.
The model file names no subsystems; reactions are grouped by the subsystem or pathway that their identifiers have in BiGG, VMH, KEGG or MetaCyc, so a group may be only a fragment of its pathway.

1. Adenylate kinase (ADK1), EC 2.7.4.3
   AMP + ATP <-> 2 ADP  (cytosol)
   Genes: WP_026673517.1

2. Adentylate kinase (GTP) (ADK3), EC 2.7.4.4
   AMP + GTP <-> ADP + GDP  (cytosol)
   Genes: WP_026673110.1

3. Adenylate cyclase (ADNCYC), EC 4.6.1.1
   ATP -> CAMP + Diphosphate  (cytosol)
   Genes: WP_051556497.1

4. 3',5'-cyclic-nucleotide phosphodiesterase (PDE1), EC 3.1.4.53
   CAMP + H2O -> AMP + H+  (cytosol)
   Genes: WP_084309390.1

5. ATP amine hydrolysis (spontaneous) (ATPHs), EC 3.5.4.18
   ATP + H+ + H2O -> ITP + Ammonium  (cytosol)
   Genes: none (spontaneous)

6. Nucleoside-triphosphatase (ITP) (NTP10), EC 3.6.1.5
   H2O + ITP -> H+ + IDP + Phosphate  (cytosol)
   Genes: WP_026672053.1 or WP_026674328.1

7. Nucleoside triphosphate pyrophosphorylase (itp) (NTPP9), EC 3.6.1.8
   H2O + ITP -> H+ + IMP + Diphosphate  (cytosol)
   Genes: WP_026671533.1 or WP_026673674.1

8. Cytidylate kinase (CMP) (CYTK1), EC 2.7.4.25
   ATP + CMP <-> ADP + CDP  (cytosol)
   Genes: WP_026673022.1

9. Nucleoside-diphosphate kinase (ATP:CDP) (NDPK3), EC 2.7.4.6
   ATP + CDP <-> ADP + CTP  (cytosol)
   Genes: WP_026673041.1

10. Nucleoside-triphosphatase (CTP) (NTP5), EC 3.6.1.5
   CTP + H2O -> CDP + H+ + Phosphate  (cytosol)
   Genes: WP_026674328.1

11. Ribonucleoside-diphosphate reductase (CDP) (RNDR3), EC 1.17.4.1
   CDP + Reduced thioredoxin -> DCDP + H2O + Oxidized thioredoxin  (cytosol)
   Genes: WP_026674888.1 or (WP_026671988.1 and WP_026671989.1)

12. Cytidylate kinase (dCMP) (CYTK2), EC 2.7.4.25
   ATP + DCMP <-> ADP + DCDP  (cytosol)
   Genes: WP_026673022.1

13. Nucleoside-diphosphate kinase (ATP:dCDP) (NDPK7), EC 2.7.4.6
   ATP + DCDP <-> ADP + DCTP  (cytosol)
   Genes: WP_026673041.1

14. Nucleoside triphosphate pyrophosphorylase (dctp) (NTPP3), EC 3.6.1.65
   DCTP + H2O -> DCMP + H+ + Diphosphate  (cytosol)
   Genes: WP_026672306.1 or WP_026673674.1 or WP_084309231.1

15. 5'-nucleotidase (dCMP) (NTD3), EC 3.1.3.89
   DCMP + H2O -> Deoxycytidine + Phosphate  (cytosol)
   Genes: WP_026673923.1 or WP_051556661.1

16. Deoxycytidine deaminase (DCYTD), EC 3.5.4.5
   Deoxycytidine + H+ + H2O -> Deoxyuridine + Ammonium  (cytosol)
   Genes: WP_026674666.1

17. Deoxyuridine kinase (ATP:Deoxyuridine) (DURIK1), EC 2.7.1.21
   ATP + Deoxyuridine -> ADP + DUMP + H+  (cytosol)
   Genes: WP_026672785.1

18. 5'-nucleotidase (dUMP) (NTD1), EC 3.1.3.89
   DUMP + H2O -> Deoxyuridine + Phosphate  (cytosol)
   Genes: WP_026673923.1 or WP_051556619.1 or WP_051556661.1 or WP_084309031.1

19. Deoxyuridine phosphorylase (DURIPP), EC 2.4.2.4
   Deoxyuridine + Phosphate <-> 2-Deoxy-D-ribose 1-phosphate + Uracil  (cytosol)
   Genes: WP_026675164.1 or WP_026675166.1

20. Purine-nucleoside phosphorylase (Deoxyadenosine) (PUNP2), EC 2.4.2.1
   Deoxyadenosine + Phosphate <-> 2-Deoxy-D-ribose 1-phosphate + Adenine  (cytosol)
   Genes: WP_026675053.1 or WP_026675164.1

21. Purine-nucleoside phosphorylase (Deoxyguanosine) (PUNP4), EC 2.4.2.4
   Deoxyguanosine + Phosphate <-> 2-Deoxy-D-ribose 1-phosphate + Guanine  (cytosol)
   Genes: WP_026675053.1 or WP_026675164.1

22. Purine-nucleoside phosphorylase (Deoxyinosine) (PUNP6), EC 2.4.2.4
   Deoxyinosine + Phosphate <-> 2-Deoxy-D-ribose 1-phosphate + Hypoxanthine  (cytosol)
   Genes: WP_026675053.1 or WP_026675164.1

23. Thymidine phosphorylase (TMDPP), EC 2.4.2.4
   Phosphate + Thymidine <-> 2-Deoxy-D-ribose 1-phosphate + Thymine  (cytosol)
   Genes: WP_026675166.1

24. Hypoxanthine phosphoribosyltransferase (Hypoxanthine) (HXPRT), EC 2.4.2.8
   Hypoxanthine + 5-Phospho-alpha-D-ribose 1-diphosphate -> IMP + Diphosphate  (cytosol)
   Genes: WP_026673663.1

25. Purine-nucleoside phosphorylase (Inosine) (PUNP5), EC 2.4.2.15
   Inosine + Phosphate <-> Hypoxanthine + Alpha-D-Ribose 1-phosphate  (cytosol)
   Genes: WP_026675053.1 or WP_026675164.1

26. Purine-nucleoside phosphorylase (Adenosine) (PUNP1), EC 2.4.2.1
   Adenosine + Phosphate <-> Adenine + Alpha-D-Ribose 1-phosphate  (cytosol)
   Genes: WP_026675053.1 or WP_026675164.1

27. Adenine deaminase (ADD), EC 3.5.4.2
   Adenine + H+ + H2O -> Hypoxanthine + Ammonium  (cytosol)
   Genes: WP_035178763.1

28. Adenine phosphoribosyltransferase (ADPT), EC 2.4.2.8
   Adenine + 5-Phospho-alpha-D-ribose 1-diphosphate -> AMP + Diphosphate  (cytosol)
   Genes: WP_026672441.1

29. Purine-nucleoside phosphorylase (Guanosine) (PUNP3), EC 2.4.2.15
   Guanosine + Phosphate <-> Guanine + Alpha-D-Ribose 1-phosphate  (cytosol)
   Genes: WP_026675053.1 or WP_026675164.1

30. Guanine phosphoribosyltransferase (GUAPRT), EC 2.4.2.8
   Guanine + 5-Phospho-alpha-D-ribose 1-diphosphate -> GMP + Diphosphate  (cytosol)
   Genes: WP_026672441.1 or WP_026673663.1

31. Guanylate kinase (GMP:ATP) (GK1), EC 2.7.4.8
   ATP + GMP <-> ADP + GDP  (cytosol)
   Genes: WP_026673110.1 or WP_026674337.1

32. 5'-nucleotidase (GMP) (NTD9), EC 3.1.3.5
   GMP + H2O -> Guanosine + Phosphate  (cytosol)
   Genes: WP_051556661.1

33. Purine-nucleoside phosphorylase (Xanthosine) (PUNP7), EC 2.4.2.1
   Phosphate + Xanthosine <-> Alpha-D-Ribose 1-phosphate + Xanthine  (cytosol)
   Genes: WP_026675053.1 or WP_026675164.1

34. Pyrimidine-nucleoside phosphorylase (uracil) (PYNP2r), EC 2.4.2.3
   Phosphate + Uridine <-> Alpha-D-Ribose 1-phosphate + Uracil  (cytosol)
   Genes: WP_026675166.1

35. Uracil phosphoribosyltransferase (UPPRT), EC 2.4.2.9
   5-Phospho-alpha-D-ribose 1-diphosphate + Uracil -> Diphosphate + UMP  (cytosol)
   Genes: WP_026672799.1 or WP_026674351.1

36. 5'-nucleotidase (UMP) (NTD2), EC 3.1.3.5
   H2O + UMP -> Phosphate + Uridine  (cytosol)
   Genes: WP_051556619.1 or WP_051556661.1 or WP_084309031.1

37. Uridine kinase  ATPUridine (URIK1), EC 2.7.1.48
   ATP + Uridine -> ADP + H+ + UMP  (cytosol)
   Genes: WP_026673876.1

38. UMP kinase (UMPK), EC 2.7.4.4
   ATP + UMP <-> ADP + UDP  (cytosol)
   Genes: WP_026673022.1 or WP_026674255.1

39. Uridine kinase (GTP:Uridine) (URIK2), EC 2.7.1.48
   GTP + Uridine -> GDP + H+ + UMP  (cytosol)
   Genes: WP_026673876.1

40. Xanthine phosphoribosyltransferase (XPPT), EC 2.4.2.8
   5-Phospho-alpha-D-ribose 1-diphosphate + Xanthine -> Diphosphate + Xanthosine 5'-phosphate  (cytosol)
   Genes: WP_026673685.1

41. 5'-nucleotidase (XMP) (NTD10), EC 3.1.3.5
   H2O + Xanthosine 5'-phosphate -> Phosphate + Xanthosine  (cytosol)
   Genes: WP_051556661.1

42. Thymidylate synthase (TMDS), EC 2.1.1.45
   DUMP + 5,10-Methylenetetrahydrofolate -> 7,8-Dihydrofolate + DTMP  (cytosol)
   Genes: WP_026672752.1 or WP_026673560.1

43. DTMP kinase (DTMPK), EC 2.7.4.9
   ATP + DTMP <-> ADP + DTDP  (cytosol)
   Genes: WP_026673702.1

44. Nucleoside-diphosphate kinase (ATP:dTDP) (NDPK4), EC 2.7.4.6
   ATP + DTDP <-> ADP + DTTP  (cytosol)
   Genes: WP_026673041.1

45. Nucleoside triphosphate pyrophosphorylase (dttp) (NTPP7), EC 3.6.1.19
   DTTP + H2O -> DTMP + H+ + Diphosphate  (cytosol)
   Genes: WP_026673674.1 or WP_084309231.1

46. 5'-nucleotidase (dTMP) (NTD5), EC 3.1.3.89
   DTMP + H2O -> Phosphate + Thymidine  (cytosol)
   Genes: WP_026673923.1 or WP_051556619.1 or WP_051556661.1 or WP_084309031.1

47. Thymidine kinase (ATP:thymidine) (TMDK1), EC 2.7.1.21
   ATP + Thymidine -> ADP + DTMP + H+  (cytosol)
   Genes: WP_026672785.1

48. Uridylate kinase (dUMP) (URIDK2r), EC 2.7.4.9
   ATP + DUMP <-> ADP + DUDP  (cytosol)
   Genes: WP_026673022.1 or WP_026673702.1 or WP_026674255.1

49. Nucleoside-diphosphate kinase (ATP:dUDP) (NDPK6), EC 2.7.4.6
   ATP + DUDP <-> ADP + DUTP  (cytosol)
   Genes: WP_026673041.1

50. DUTP diphosphatase (DUTPDP), EC 3.6.1.23
   DUTP + H2O -> DUMP + H+ + Diphosphate  (cytosol)
   Genes: WP_084309231.1

51. Nucleoside triphosphate pyrophosphorylase (ctp) (NTPP4), EC 3.6.1.8
   CTP + H2O -> CMP + H+ + Diphosphate  (cytosol)
   Genes: WP_026672306.1 or WP_026673674.1 or WP_084309231.1

52. Diguanylate cyclase (DGUNC)
   2 GTP -> 2 Diphosphate + Cyclic diguanosine monophosphate  (cytosol)
   Genes: WP_026671968.1 or WP_026671992.1 or WP_026672712.1 or WP_026672736.1 or WP_026674574.1 or WP_026675190.1 or WP_026675464.1 or WP_051556336.1 or WP_051556589.1 or WP_084309173.1 or WP_084309351.1

53. GTP amine hydrolysis (spontaneous) (GTPHs)
   GTP + H+ + H2O -> Ammonium + XTP  (cytosol)
   Genes: none (spontaneous)

54. Nucleoside triphosphate pyrophosphorylase (xtp) (NTPP11), EC 3.6.1.66
   H2O + XTP -> H+ + Diphosphate + Xanthosine 5'-phosphate  (cytosol)
   Genes: WP_026671533.1

55. Linear diguanylate phosphodiesterase (LDGUNPD)
   H2O + 5-Phosphoguanylyl(3->5)guanosine -> 2 GMP + H+  (cytosol)

56. Nucleoside-diphosphate kinase (ATP:GDP) (NDPK1), EC 2.7.4.6
   ATP + GDP <-> ADP + GTP  (cytosol)
   Genes: WP_026673041.1

57. Nucleoside-diphosphate kinase (ATP:UDP) (NDPK2), EC 2.7.4.6
   ATP + UDP <-> ADP + UTP  (cytosol)
   Genes: WP_026673041.1

58. Nucleoside triphosphate pyrophosphorylase (utp) (NTPP8), EC 3.6.1.8
   H2O + UTP -> H+ + Diphosphate + UMP  (cytosol)
   Genes: WP_026673674.1 or WP_084309231.1

59. Nicotinate-nucleotide adenylyltransferase (NNATr), EC 2.7.7.18
   ATP + H+ + Nicotinate D-ribonucleotide <-> Deamino-NAD+ + Diphosphate  (cytosol)
   Genes: WP_026673915.1 or WP_026674613.1

60. 5'-nucleotidase (CMP) (NTD4), EC 3.1.3.91
   CMP + H2O -> Cytidine + Phosphate  (cytosol)
   Genes: WP_051556661.1

61. Cytidine deaminase (CYTD), EC 3.5.4.5
   Cytidine + H+ + H2O -> Ammonium + Uridine  (cytosol)
   Genes: WP_026674666.1

62. ATP:cytidine 5'-phosphotransferase (CYTDK1), EC 2.7.1.48
   ATP + Cytidine -> ADP + CMP + H+  (cytosol)
   Genes: WP_026673876.1

63. Cytidine kinase (GTP) (CYTDK2), EC 2.7.1.48
   Cytidine + GTP -> CMP + GDP + H+  (cytosol)
   Genes: WP_026673876.1

64. 5'-nucleotidase (AMP) (NTD7), EC 3.1.3.5
   AMP + H2O -> Adenosine + Phosphate  (cytosol)
   Genes: WP_051556661.1

65. Adenosine deaminase (ADA), EC 3.5.4.4
   Adenosine + H+ + H2O -> Inosine + Ammonium  (cytosol)
   Genes: WP_026675090.1

66. Nucleoside-triphosphatase (GTP) (NTP3), EC 3.6.5.6
   GTP + H2O -> GDP + H+ + Phosphate  (cytosol)
   Genes: WP_026674328.1

67. Nucleoside triphosphate pyrophosphorylase (gtp) (NTPP2), EC 3.6.1.8
   GTP + H2O -> GMP + H+ + Diphosphate  (cytosol)
   Genes: WP_026671715.1 or WP_026673674.1 or WP_026675671.1 or WP_084309231.1 or WP_084309340.1

68. Nucleoside triphosphate pyrophosphorylase (atp) (NTPP6), EC 3.6.1.8
   ATP + H2O -> AMP + H+ + Diphosphate  (cytosol)
   Genes: WP_026673674.1 or WP_084309231.1

69. Ribonucleoside-diphosphate reductase (ADP) (RNDR1), EC 1.17.4.1
   ADP + Reduced thioredoxin -> DADP + H2O + Oxidized thioredoxin  (cytosol)
   Genes: WP_026674888.1 or (WP_026671988.1 and WP_026671989.1)

70. Deoxyadenylate kinase (DADK), EC 2.7.4.3
   ATP + DAMP <-> ADP + DADP  (cytosol)
   Genes: WP_026673517.1 or WP_084309222.1

71. Nucleoside-diphosphate kinase (ATP:dADP) (NDPK8), EC 2.7.4.6
   ATP + DADP <-> ADP + DATP  (cytosol)
   Genes: WP_026673041.1

72. DATP amine hydrolysis (spontaneous) (DATPHs)
   DATP + H+ + H2O -> DITP + Ammonium  (cytosol)
   Genes: none (spontaneous)

73. Nucleoside-triphosphatase (dITP) (NTP11)
   DITP + H2O -> DIDP + H+ + Phosphate  (cytosol)
   Genes: WP_026672053.1

74. Nucleoside triphosphate pyrophosphorylase (ditp) (NTPP10), EC 3.6.1.66
   DITP + H2O -> DIMP + H+ + Diphosphate  (cytosol)
   Genes: WP_026671533.1 or WP_026673674.1

75. 5'-nucleotidase (dIMP) (NTD12)
   DIMP + H2O -> Deoxyinosine + Phosphate  (cytosol)
   Genes: WP_026673923.1

76. Nucleoside triphosphate pyrophosphorylase (datp) (NTPP5), EC 3.6.1.19
   DATP + H2O -> DAMP + H+ + Diphosphate  (cytosol)
   Genes: WP_026673674.1 or WP_084309231.1

77. 5'-nucleotidase (dAMP) (NTD6), EC 3.1.3.89
   DAMP + H2O -> Deoxyadenosine + Phosphate  (cytosol)
   Genes: WP_026673923.1 or WP_051556661.1

78. Deoxyadenosine deaminase (DADA), EC 3.5.4.4
   Deoxyadenosine + H+ + H2O -> Deoxyinosine + Ammonium  (cytosol)
   Genes: WP_026675090.1

79. Ribonucleoside-diphosphate reductase (GDP) (RNDR2), EC 1.17.4.1
   GDP + Reduced thioredoxin -> DGDP + H2O + Oxidized thioredoxin  (cytosol)
   Genes: WP_026674888.1 or (WP_026671988.1 and WP_026671989.1)

80. Deoxyguanylate kinase (dGMP:ATP) (DGK1), EC 2.7.4.8
   ATP + DGMP <-> ADP + DGDP  (cytosol)
   Genes: WP_026673110.1 or WP_026674337.1

81. Nucleoside-diphosphate kinase (ATP:dGDP) (NDPK5), EC 2.7.4.6
   ATP + DGDP <-> ADP + DGTP  (cytosol)
   Genes: WP_026673041.1

82. Nucleoside triphosphate pyrophosphorylase (dgtp) (NTPP1), EC 3.6.1.19
   DGTP + H2O -> DGMP + H+ + Diphosphate  (cytosol)
   Genes: WP_026671715.1 or WP_026673674.1 or WP_026675671.1 or WP_084309231.1 or WP_084309340.1

83. 5'-nucleotidase (dGMP) (NTD8), EC 3.1.3.89
   DGMP + H2O -> Deoxyguanosine + Phosphate  (cytosol)
   Genes: WP_026673923.1 or WP_051556661.1

84. Ribonucleoside-diphosphate reductase (UDP) (RNDR4), EC 1.17.4.1
   Reduced thioredoxin + UDP -> DUDP + H2O + Oxidized thioredoxin  (cytosol)
   Genes: WP_026674888.1 or (WP_026671988.1 and WP_026671989.1)